Phenylalanine, tyrosine and tryptophan biosynthesis - Parabacteroides sp. CT06
KEGG pathway parc00400
Organism: Parabacteroides sp. CT06 (Prokaryotes > Bacteria > Bacteroidota > Parabacteroides)
Projected from a reference pathway through KEGG orthologs, so not all of it need apply to this organism.
Class: Metabolism > Amino acid metabolism

## Shikimate pathway, phosphoenolpyruvate + erythrose-4P => chorismate (module M00022, partly present)
(1) Phosphoenolpyruvate + D-Erythrose 4-phosphate => 2-Dehydro-3-deoxy-D-arabino-heptonate 7-phosphate. Reaction R01826. No gene is listed for this step.
(2) 2-Dehydro-3-deoxy-D-arabino-heptonate 7-phosphate => 3-Dehydroquinate. 2-Dehydro-3-deoxy-D-arabino-heptonate 7-phosphate <=> 3-Dehydroquinate + Orthophosphate (R03083, EC 4.2.3.4). Catalysed by 3-dehydroquinate synthase: aroB (CI960_18915).
(3) 3-Dehydroquinate <=> 3-Dehydroshikimate. 3-Dehydroquinate <=> 3-Dehydroshikimate + H2O (R03084, EC 4.2.1.10). Catalysed by 3-dehydroquinate dehydratase II: aroQ (CI960_22500).
(4) 3-Dehydroshikimate <=> Shikimate. Reaction R02413. No gene is listed for this step.
(5) Shikimate => Shikimate 3-phosphate. ATP + Shikimate <=> ADP + Shikimate 3-phosphate (R02412, EC 2.7.1.71). Catalysed by shikimate kinase: CI960_20275.
(6) Shikimate 3-phosphate <=> 5-O-(1-Carboxyvinyl)-3-phosphoshikimate. Phosphoenolpyruvate + Shikimate 3-phosphate <=> Orthophosphate + 5-O-(1-Carboxyvinyl)-3-phosphoshikimate (R03460, EC 2.5.1.19). Catalysed by 3-phosphoshikimate 1-carboxyvinyltransferase: CI960_21985.
(7) 5-O-(1-Carboxyvinyl)-3-phosphoshikimate => Chorismate. 5-O-(1-Carboxyvinyl)-3-phosphoshikimate <=> Chorismate + Orthophosphate (R01714, EC 4.2.3.5). Catalysed by chorismate synthase: CI960_16835.

## Tryptophan biosynthesis, chorismate => tryptophan (module M00023, partly present)
(1) Chorismate => Anthranilate. Chorismate + Ammonia <=> Anthranilate + Pyruvate + H2O (R00985, EC 4.1.3.27). Catalysed by anthranilate synthase component I: CI960_06895; anthranilate synthase component II: CI960_06890. Alternatively: Chorismate + L-Glutamine <=> Anthranilate + Pyruvate + L-Glutamate (R00986, EC 4.1.3.27). Catalysed by anthranilate synthase component I: CI960_06895; anthranilate synthase component II: CI960_06890.
(2) Anthranilate <=> N-(5-Phospho-D-ribosyl)anthranilate. N-(5-Phospho-D-ribosyl)anthranilate + Diphosphate <=> Anthranilate + 5-Phospho-alpha-D-ribose 1-diphosphate (R01073, EC 2.4.2.18). Catalysed by anthranilate phosphoribosyltransferase: trpD (CI960_06885).
(3) N-(5-Phospho-D-ribosyl)anthranilate <=> 1-(2-Carboxyphenylamino)-1-deoxy-D-ribulose 5-phosphate. Reaction R03509. No gene is listed for this step.
(4) 1-(2-Carboxyphenylamino)-1-deoxy-D-ribulose 5-phosphate <=> Indoleglycerol phosphate. 1-(2-Carboxyphenylamino)-1-deoxy-D-ribulose 5-phosphate <=> Indoleglycerol phosphate + CO2 + H2O (R03508, EC 4.1.1.48). Catalysed by indole-3-glycerol phosphate synthase: CI960_06880.
(5) Indoleglycerol phosphate <=> L-Tryptophan. L-Serine + Indoleglycerol phosphate <=> L-Tryptophan + D-Glyceraldehyde 3-phosphate + H2O (R02722, EC 4.2.1.20). Catalysed by tryptophan synthase alpha chain: CI960_06870; tryptophan synthase beta chain: trpB (CI960_06900); tryptophan synthase beta chain: CI960_22365.

## Phenylalanine biosynthesis, chorismate => phenylpyruvate => phenylalanine (module M00024, partly present)
(1) Chorismate <=> Prephenate (R01715, EC 5.4.99.5). Catalysed by chorismate mutase: CI960_11085.
(2) Prephenate => Phenylpyruvate. Prephenate <=> Phenylpyruvate + H2O + CO2 (R01373, EC 4.2.1.51). Catalysed by prephenate dehydratase: CI960_11075.
(3) Phenylpyruvate <=> L-Phenylalanine. L-Phenylalanine + 2-Oxoglutarate <=> Phenylpyruvate + L-Glutamate (R00694, EC 2.6.1.1, 2.6.1.9). Catalysed by aspartate aminotransferase: CI960_00505, CI960_16560; histidinol-phosphate aminotransferase: hisC (CI960_08555).

## Tyrosine biosynthesis, chorismate => HPP => tyrosine (module M00025, partly present)
(1) Chorismate <=> Prephenate. Reaction R01715 (CI960_11085), as in step 1 of module M00024.
(2) Prephenate <=> 3-(4-Hydroxyphenyl)pyruvate. Prephenate + NAD+ <=> 3-(4-Hydroxyphenyl)pyruvate + CO2 + NADH + H+ (R01728, EC 1.3.1.12). Catalysed by prephenate dehydrogenase: CI960_11090.
(3) 3-(4-Hydroxyphenyl)pyruvate <=> L-Tyrosine. L-Tyrosine + 2-Oxoglutarate <=> 3-(4-Hydroxyphenyl)pyruvate + L-Glutamate (R00734, EC 2.6.1.1, 2.6.1.9). Catalysed by aspartate aminotransferase: CI960_00505, CI960_16560; histidinol-phosphate aminotransferase: hisC.

## Further reactions
L-Arogenate => L-Phenylalanine. L-Arogenate <=> L-Phenylalanine + H2O + CO2 (R00691, EC 4.2.1.51). Catalysed by prephenate dehydratase: CI960_11075.
Indoleglycerol phosphate <=> Indole. Indoleglycerol phosphate <=> Indole + D-Glyceraldehyde 3-phosphate (R02340, EC 4.2.1.20). Catalysed by tryptophan synthase alpha chain: CI960_06870; tryptophan synthase beta chain: trpB; tryptophan synthase beta chain: CI960_22365.
Indole => L-Tryptophan. L-Serine + Indole <=> L-Tryptophan + H2O (R00674, EC 4.2.1.20). Catalysed by tryptophan synthase alpha chain: CI960_06870; tryptophan synthase beta chain: trpB; tryptophan synthase beta chain: CI960_22365.
